Pathway: Monoterpenoid biosynthesis - Juglans regia (English walnut)
KEGG pathway jre00902
Organism: Juglans regia (English walnut) (Eukaryotes > Plants > Eudicots > Walnut family)
Genes are placed on KEGG's reference pathway by orthology. The organism may not use every step.
Class: Metabolism > Metabolism of terpenoids and polyketides

## Reactions
  (6E)-8-Hydroxygeraniol => (6E)-8-Oxogeranial. (6E)-8-Hydroxygeraniol + 2 NADP+ <=> (6E)-8-Oxogeranial + 2 NADPH + 2 H+ (R08499, EC 1.1.1.324). Catalysed by 8-hydroxygeraniol dehydrogenase: 108984582, 108986809, 108986824, 108994227, 108999669, 109003642, 109003644, 109003645, 118349266.
  (-)-Menthone => (+)-Neomenthol. (+)-Neomenthol + NADP+ <=> (-)-Menthone + NADPH + H+ (R02548, EC 1.1.1.208). Catalysed by (+)-neomenthol dehydrogenase: 108981510, 108997033, 108997034, 108997035, 108997165, 108999350, 109004875, 109012110, 109012111, 109020479, 109020664, 118349455.
